Organism: Coffea canephora
Source: MapMan bin assignment (PLAZA 5.0)

Genes assigned to this bin (1):
- Cc07_g17890

MapMan bin: Nucleotide metabolism > pyrimidines > phosphotransfers > plastidial UMP kinase (PUMPKIN)
Identifier: 6.2.3.2
Parent bin: Nucleotide metabolism > pyrimidines > phosphotransfers
